Organism: Endozoicomonas elysicola. Proteins placed by automatic annotation (unreviewed entries).

Member: glucuronate isomerase (EC 5.3.1.12). Genes: uxaC (GV64_24105, A0A081KGX0)
  D-glucuronate = D-fructuronate [RHEA:13049]
  aldehydo-D-galacturonate = keto-D-tagaturonate [RHEA:27702]
Member: mannonate dehydratase (EC 4.2.1.8). Genes: uxuA (GV64_24095, A0A081KGW9), uxuA (GV64_24170, A0A081KGY2)
  D-mannonate = 2-dehydro-3-deoxy-D-gluconate + H2O [RHEA:20097]

Pathway: pentose and glucuronate interconversion (carbohydrate metabolism) in Endozoicomonas elysicola.
